Citric acid cycle in Brachyspira aalborgi PC2022III
Subsystem of AGORA2 Brachyspira aalborgi PC2022III, a genome-scale metabolic model of Brachyspira aalborgi PC2022III, version 2.01. It holds 7 reactions and 6 genes.

1. aconitase (half-reaction A, Citrate hydro-lyase), EC 4.2.1.3
   Citrate <-> cis-Aconitate + H2O  (cytosol)
   Genes: unknown gene and Brachyspira_aalborgi_PC2022III__.RAST.CDS.937

2. aconitase (half-reaction B, Isocitrate hydro-lyase), EC 4.2.1.3
   cis-Aconitate + H2O <-> Isocitrate  (cytosol)
   Genes: unknown gene and Brachyspira_aalborgi_PC2022III__.RAST.CDS.937

3. fumarate reductase, EC 1.3.99.1
   Fumarate + Menaquinol 8 -> Menaquinone 8 + Succinate  (cytosol)

4. fumarate reductase, EC 1.3.99.1
   2-Demethylmenaquinol 8 + Fumarate -> 2-Demethylmenaquinone 8 + Succinate  (cytosol)

5. fumarate reductase, EC 1.3.99.1
   Fumarate + Ubiquinol-8 -> Ubiquinone-8 + Succinate  (cytosol)

6. Oxaloacetate synthase, reversible, EC 2.3.3.1, 2.3.3.3, 4.1.3.7
   Citrate + CoA + H+ <-> Acetyl-CoA + H2O + Oxaloacetate  (cytosol)
   Genes: Brachyspira_aalborgi_PC2022III__.RAST.CDS.935

7. 2-oxoglutarate synthase (rev), EC 1.2.7.3
   CO2 + Reduced ferredoxin + Succinyl-CoA <-> 2-Oxoglutarate + CoA + Oxidized ferredoxin + H+  (cytosol)
   Genes: Brachyspira_aalborgi_PC2022III__.RAST.CDS.1969 or Brachyspira_aalborgi_PC2022III__.RAST.CDS.1967 or Brachyspira_aalborgi_PC2022III__.RAST.CDS.1968 or Brachyspira_aalborgi_PC2022III__.RAST.CDS.1970

Genes: Brachyspira_aalborgi_PC2022III__.RAST.CDS.937, Brachyspira_aalborgi_PC2022III__.RAST.CDS.935, Brachyspira_aalborgi_PC2022III__.RAST.CDS.1969, Brachyspira_aalborgi_PC2022III__.RAST.CDS.1967, Brachyspira_aalborgi_PC2022III__.RAST.CDS.1968, Brachyspira_aalborgi_PC2022III__.RAST.CDS.1970